A KEGG organism pathway
Organism: Ottowia testudinis (Prokaryotes > Bacteria > Betaproteobacteria > Ottowia)
The steps and any description are KEGG's general ones. This genome's genes are matched to them by orthology.

[Reaction sequence 1]
1. UDP => dUDP. dUDP + Thioredoxin disulfide + H2O <=> Thioredoxin + UDP (R02018, EC 1.17.4.1). Catalysed by ribonucleoside-diphosphate reductase alpha chain: J1M35_14515, J1M35_17260; ribonucleoside-diphosphate reductase beta chain: J1M35_17265.
2. dUDP <=> dUTP. ATP + dUDP <=> ADP + dUTP (R02331, EC 2.7.4.6). Catalysed by nucleoside-diphosphate kinase: ndk (J1M35_15195).
3. dUTP => dUMP. dUTP + H2O <=> dUMP + Diphosphate (R02100, EC 3.6.1.23). Catalysed by dUTP diphosphatase: dut (J1M35_09495).
4. dUMP => dTMP. dUMP + 5,10-Methylenetetrahydrofolate <=> Dihydrofolate + dTMP (R02101, EC 2.1.1.45). Catalysed by thymidylate synthase: J1M35_08665.
5. dTMP => dTDP. ATP + dTMP <=> ADP + dTDP (R02094, EC 2.7.4.9). Catalysed by dTMP kinase: J1M35_09965.
6. dTDP <=> dTTP. ATP + dTDP <=> ADP + dTTP (R02093, EC 2.7.4.6). Catalysed by nucleoside-diphosphate kinase: ndk.

[Reaction sequence 2]
1. UMP <=> UDP. ATP + UMP <=> ADP + UDP (R00158, EC 2.7.4.22). Catalysed by uridylate kinase: J1M35_05880.
2. UDP <=> UTP. ATP + UDP <=> ADP + UTP (R00156, EC 2.7.4.6). Catalysed by nucleoside-diphosphate kinase: ndk.
3. UTP => CTP. ATP + UTP + Ammonia <=> ADP + Orthophosphate + CTP (R00571, EC 6.3.4.2). Catalysed by CTP synthase: J1M35_09485. Alternatively: ATP + UTP + L-Glutamine + H2O <=> ADP + Orthophosphate + CTP + L-Glutamate (R00573, EC 6.3.4.2). Catalysed by CTP synthase: J1M35_09485.
4. CTP <=> CDP. ATP + CDP <=> ADP + CTP (R00570, EC 2.7.4.6). Catalysed by nucleoside-diphosphate kinase: ndk.

[Reaction sequence 3]
1. ADP => dADP. dADP + Thioredoxin disulfide + H2O <=> Thioredoxin + ADP (R02017, EC 1.17.4.1). Catalysed by ribonucleoside-diphosphate reductase alpha chain: J1M35_14515, J1M35_17260; ribonucleoside-diphosphate reductase beta chain: J1M35_17265.
2. dADP => dATP. ATP + dADP <=> ADP + dATP (R01137, EC 2.7.4.6). Catalysed by nucleoside-diphosphate kinase: ndk.
3. New starting compound: GDP => dGDP. dGDP + Thioredoxin disulfide + H2O <=> GDP + Thioredoxin (R02019, EC 1.17.4.1). Catalysed by ribonucleoside-diphosphate reductase alpha chain: J1M35_14515, J1M35_17260; ribonucleoside-diphosphate reductase beta chain: J1M35_17265.
4. dGDP => dGTP. ATP + dGDP <=> ADP + dGTP (R01857, EC 2.7.4.6). Catalysed by nucleoside-diphosphate kinase: ndk.
5. New starting compound: CDP => dCDP. dCDP + Thioredoxin disulfide + H2O <=> Thioredoxin + CDP (R02024, EC 1.17.4.1). Catalysed by ribonucleoside-diphosphate reductase alpha chain: J1M35_14515, J1M35_17260; ribonucleoside-diphosphate reductase beta chain: J1M35_17265.
6. dCDP <=> dCTP. ATP + dCDP <=> ADP + dCTP (R02326, EC 2.7.4.6). Catalysed by nucleoside-diphosphate kinase: ndk.
7. New starting compound: UDP => dUDP. Reaction R02018 (J1M35_14515, J1M35_17260, J1M35_17265), as in step 1 of reaction sequence 1.
8. dUDP <=> dUTP. Reaction R02331 (ndk), as in step 2 of reaction sequence 1.

[Reaction sequence 4]
1. L-Glutamine => Carbamoyl phosphate. 2 ATP + L-Glutamine + HCO3- + H2O <=> 2 ADP + Orthophosphate + L-Glutamate + Carbamoyl phosphate (R00575, EC 6.3.5.5). Catalysed by carbamoyl-phosphate synthase large subunit: carB (J1M35_05980); carbamoyl-phosphate synthase small subunit: carA (J1M35_05960).
2. Carbamoyl phosphate => N-Carbamoyl-L-aspartate. Carbamoyl phosphate + L-Aspartate <=> Orthophosphate + N-Carbamoyl-L-aspartate (R01397, EC 2.1.3.2). Catalysed by aspartate carbamoyltransferase catalytic subunit: J1M35_04650.
3. N-Carbamoyl-L-aspartate <=> (S)-Dihydroorotate. (S)-Dihydroorotate + H2O <=> N-Carbamoyl-L-aspartate (R01993, EC 3.5.2.3). Catalysed by dihydroorotase: pyrC (J1M35_03690), J1M35_04655.
4. (S)-Dihydroorotate <=> Orotate. (S)-Dihydroorotate + Quinone <=> Orotate + Hydroquinone (R01868, EC 1.3.5.2). Catalysed by dihydroorotate dehydrogenase: J1M35_11220.
5. Orotate + 5-Phospho-alpha-D-ribose 1-diphosphate <=> Orotidine 5'-phosphate. Orotidine 5'-phosphate + Diphosphate <=> Orotate + 5-Phospho-alpha-D-ribose 1-diphosphate (R01870, EC 2.4.2.10). Catalysed by orotate phosphoribosyltransferase: pyrE (J1M35_19510).
6. Orotidine 5'-phosphate => UMP. Orotidine 5'-phosphate <=> UMP + CO2 (R00965, EC 4.1.1.23). Catalysed by orotidine-5'-phosphate decarboxylase: pyrF (J1M35_01600).

[Further reactions]
- 3-Ureidopropionate => beta-Alanine. 3-Ureidopropionate + H2O <=> beta-Alanine + CO2 + Ammonia (R00905, EC 3.5.1.6). Catalysed by beta-ureidopropionase / N-carbamoyl-L-amino-acid hydrolase: uraD (J1M35_09125).
- (R)-3-Ureidoisobutyrate => (R)-3-Amino-2-methylpropanoate. (R)-3-Ureidoisobutyrate + H2O <=> (R)-3-Amino-2-methylpropanoate + CO2 + Ammonia (R04666, EC 3.5.1.6). Catalysed by beta-ureidopropionase / N-carbamoyl-L-amino-acid hydrolase: uraD.
- 3-Oxopropanoate => 3-Hydroxypropanoate. 3-Hydroxypropanoate + NADP+ <=> 3-Oxopropanoate + NADPH + H+ (R09289, EC 1.1.1.-). Catalysed by 3-hydroxypropanoate dehydrogenase: J1M35_03855.
- Uracil => UMP. UMP + Diphosphate <=> Uracil + 5-Phospho-alpha-D-ribose 1-diphosphate (R00966, EC 2.4.2.9). Catalysed by uracil phosphoribosyltransferase: upp (J1M35_07255); pyrimidine operon attenuation protein / uracil phosphoribosyltransferase: pyrR (J1M35_04645).
- UMP => Uridine. UMP + H2O <=> Uridine + Orthophosphate (R00963, EC 3.1.3.5). Catalysed by 5'-nucleotidase: J1M35_16460; 5'/3'-nucleotidase: surE (J1M35_11320); 5'-nucleotidase / UDP-sugar diphosphatase: J1M35_07575.
- Uridine <=> Uracil. Uridine + Orthophosphate <=> Uracil + alpha-D-Ribose 1-phosphate (R01876, EC 2.4.2.2). Catalysed by purine/pyrimidine-nucleoside phosphorylase: J1M35_07735.
- dUMP => dUDP. ATP + dUMP <=> ADP + dUDP (R02098, EC 2.7.4.9). Catalysed by dTMP kinase: J1M35_09965.
- dUMP => Deoxyuridine. dUMP + H2O <=> Deoxyuridine + Orthophosphate (R02102, EC 3.1.3.5). Catalysed by 5'-nucleotidase: J1M35_16460; 5'/3'-nucleotidase: surE; 5'-nucleotidase / UDP-sugar diphosphatase: J1M35_07575.
- dTMP => Thymidine. dTMP + H2O <=> Thymidine + Orthophosphate (R01569, EC 3.1.3.5). Catalysed by 5'-nucleotidase: J1M35_16460; 5'/3'-nucleotidase: surE; 5'-nucleotidase / UDP-sugar diphosphatase: J1M35_07575.
- Thymidine <=> Thymine + 2-Deoxy-D-ribose 1-phosphate. Thymidine + Orthophosphate <=> Thymine + 2-Deoxy-D-ribose 1-phosphate (R01570, EC 2.4.2.2). Catalysed by purine/pyrimidine-nucleoside phosphorylase: J1M35_07735.
- dTTP => dTMP. dTTP + H2O <=> dTMP + Diphosphate (R11323, EC 3.6.1.-). Catalysed by nucleoside triphosphate pyrophosphatase: maf (J1M35_07315).
- UTP => UMP. UTP + H2O <=> UMP + Diphosphate (R00662, EC 3.6.1.-). Catalysed by nucleoside triphosphate pyrophosphatase: maf.
- CTP => CMP. CTP + H2O <=> CMP + Diphosphate (R00515, EC 3.6.1.-). Catalysed by nucleoside triphosphate pyrophosphatase: maf.
- Cytosine <=> Cytidine. Cytidine + Orthophosphate <=> Cytosine + alpha-D-Ribose 1-phosphate (R02296, EC 2.4.2.2). Catalysed by purine/pyrimidine-nucleoside phosphorylase: J1M35_07735.
- CMP => Cytidine. CMP + H2O <=> Cytidine + Orthophosphate (R00511, EC 3.1.3.5). Catalysed by 5'-nucleotidase: J1M35_16460; 5'/3'-nucleotidase: surE; 5'-nucleotidase / UDP-sugar diphosphatase: J1M35_07575.
- dCMP => Deoxycytidine. dCMP + H2O <=> Deoxycytidine + Orthophosphate (R01664, EC 3.1.3.5). Catalysed by 5'-nucleotidase: J1M35_16460; 5'/3'-nucleotidase: surE; 5'-nucleotidase / UDP-sugar diphosphatase: J1M35_07575.
- 2'-Deoxy-5-hydroxymethylcytidine-5'-diphosphate => 2'-Deoxy-5-hydroxymethylcytidine-5'-triphosphate. 2'-Deoxy-5-hydroxymethylcytidine-5'-diphosphate + ATP <=> 2'-Deoxy-5-hydroxymethylcytidine-5'-triphosphate + ADP (R00139, EC 2.7.4.6). Catalysed by nucleoside-diphosphate kinase: ndk.
- dCTP => dUTP. dCTP + H2O <=> dUTP + Ammonia (R02325, EC 3.5.4.13). Catalysed by dCTP deaminase: J1M35_04300.
- 2',3'-Cyclic UMP => 3'-UMP. 2',3'-Cyclic UMP + H2O <=> 3'-UMP (R03538, EC 3.1.4.16). Catalysed by 2',3'-cyclic-nucleotide 2'-phosphodiesterase / 3'-nucleotidase: J1M35_05395.
- 3'-UMP => Uridine. 3'-UMP + H2O <=> Uridine + Orthophosphate (R01877, EC 3.1.3.6). Catalysed by 2',3'-cyclic-nucleotide 2'-phosphodiesterase / 3'-nucleotidase: J1M35_05395; 5'/3'-nucleotidase: surE.
- 2',3'-Cyclic CMP => 3'-CMP. 2',3'-Cyclic CMP + H2O <=> 3'-CMP (R03929, EC 3.1.4.16). Catalysed by 2',3'-cyclic-nucleotide 2'-phosphodiesterase / 3'-nucleotidase: J1M35_05395.
- 3'-CMP => Cytidine. 3'-CMP + H2O <=> Cytidine + Orthophosphate (R02370, EC 3.1.3.6). Catalysed by 2',3'-cyclic-nucleotide 2'-phosphodiesterase / 3'-nucleotidase: J1M35_05395; 5'/3'-nucleotidase: surE.

[Compounds on the reference map, across all species]
UDP; DNA; RNA; CMP; CTP; L-Glutamine; UTP; Urea; beta-Alanine; UMP; Uracil; CDP; 5-Phospho-alpha-D-ribose 1-diphosphate; Carbamoyl phosphate; Thymine; Thymidine; 3-Oxopropanoate; dCMP; Orotate; Uridine; (S)-Dihydroorotate; dTDP; dTMP; dUMP; Cytosine; Malonate; 5,6-Dihydrouracil; N-Carbamoyl-L-aspartate; dCTP; dTTP; dUTP; Cytidine; Deoxyuridine; 2-Deoxy-D-ribose 1-phosphate; dCDP; Barbiturate; Deoxycytidine; 3',5'-Cyclic CMP; 3-Hydroxypropanoate; Orotidine 5'-phosphate; Pseudouridine 5'-phosphate; (R)-3-Amino-2-methylpropanoate; dUDP; 3'-UMP; Carbamate; Pseudouridine; Methylmalonate; 2',3'-Cyclic CMP; 2',3'-Cyclic UMP; 5-Methylcytosine; 3-Ureidopropionate; 5-Hydroxymethyldeoxycytidylate; 5-Methylbarbiturate; 3'-CMP; P1,P4-Bis(5'-uridyl) tetraphosphate; 2'-Deoxy-5-hydroxymethylcytidine-5'-diphosphate; 2'-Deoxy-5-hydroxymethylcytidine-5'-triphosphate; 3-Oxo-3-ureidopropanoate; (Z)-3-Ureidoacrylate peracid; (Z)-3-Peroxyaminoacrylate; Aminoacrylate; Ureidoacrylate; 3-Oxo-3-ureidoisobutyrate; (R)-5,6-Dihydrothymine; (R)-3-Ureidoisobutyrate; 3',5'-Cyclic UMP

The pathway described above: Pyrimidine metabolism - Ottowia testudinis
KEGG pathway otd00240
Class: Metabolism > Nucleotide metabolism

[Modules complete in this genome]
- Pyrimidine ribonucleotide biosynthesis, UMP => UDP/UTP,CDP/CTP (M00052)
- Deoxyribonucleotide biosynthesis, ADP/GDP/CDP/UDP => dATP/dGTP/dCTP/dUTP (M00053)
- Pyrimidine deoxyribonucleotide biosynthesis, UDP => dTTP (M00938)

[Related pathways]
- Pentose phosphate pathway; Arginine biosynthesis; Alanine, aspartate and glutamate metabolism; Valine, leucine and isoleucine degradation; beta-Alanine metabolism
